One subsystem of EMBL GEMs Hahella chejuensis KCTC 2396, a genome-scale metabolic model of Hahella chejuensis KCTC 2396: 170 reactions and 25 genes.
The model file names no subsystems; reactions are grouped by the subsystem or pathway that their identifiers have in BiGG, VMH, KEGG or MetaCyc, so a group may be only a fragment of its pathway.

reaction | equation | compartment | EC | gene rule | PMID
Acyl-(acyl carrier protein):phosphate acyltransferase (C12:0) | Dodecanoyl-ACP (n-C12:0ACP) + H+ + Phosphate => Acyl carrier protein + Dodecanoly-phosphate (n-C12:0) | cytosol | - | WP_011396045.1 and WP_085944395.1 | -
Acyl-phosphate:glycerol-3-phosphate acyltransferase (C12:0) | Dodecanoly-phosphate (n-C12:0) + Glycerol 3-phosphate => 1-dodecanoyl-sn-glycerol 3-phosphate + H+ + Phosphate | cytosol | - | WP_011399972.1 | -
1-tetradecanoyl-sn-glycerol 3-phosphate O-acyltransferase (n-C12:0) | 1-dodecanoyl-sn-glycerol 3-phosphate + Dodecanoyl-ACP (n-C12:0ACP) => Acyl carrier protein + 1,2-didodecanoyl-sn-glycerol 3-phosphate | cytosol | 2.3.1.51 | WP_011395639.1 or WP_011395672.1 | -
CDP-diacylglycerol synthetase (n-C12:0) | CTP + H+ + 1,2-didodecanoyl-sn-glycerol 3-phosphate => CDP-1,2-didodecanoylglycerol + Diphosphate | cytosol | 2.7.7.41 | WP_011398986.1 | -
Phosphatidylglycerol synthase (n-C12:0) | CDP-1,2-didodecanoylglycerol + Glycerol 3-phosphate => CMP + H+ + Phosphatidylglycerophosphate (didodecanoyl, n-C12:0) | cytosol | 2.7.8.5 | WP_011395814.1 or WP_011397825.1 | -
Phosphatidylglycerol phosphate phosphatase (n-C14:0) | H2O + Phosphatidylglycerophosphate (didodecanoyl, n-C12:0) => Phosphatidylglycerol (didodecanoyl, n-C12:0) + Phosphate | cytosol | 3.1.3.27 | WP_011399660.1 | -
Phosphatidylserine syntase (n-C12:0) | CDP-1,2-didodecanoylglycerol + L-Serine => CMP + H+ + Phosphatidylserine (didodecanoyl, n-C12:0) | cytosol | 2.7.8.8 | WP_041598953.1 | -
Phosphatidylserine decarboxylase (n-C12:0) | H+ + Phosphatidylserine (didodecanoyl, n-C12:0) => CO2 + Phosphatidylethanolamine (didodecanoyl, n-C12:0) | cytosol | 4.1.1.65 | WP_011399130.1 | -
Phosphatidate phosphatase (n-C12:0) | H2O + 1,2-didodecanoyl-sn-glycerol 3-phosphate => 1,2-Diacyl-sn-glycerol (didodecanoyl, n-C12:0) + Phosphate | cytosol | - | - | -
Diacylglycerol kinase (n-C12:0) | 1,2-Diacyl-sn-glycerol (didodecanoyl, n-C12:0) + ATP => ADP + H+ + 1,2-didodecanoyl-sn-glycerol 3-phosphate | cytosol | - | WP_011398614.1 | -
Acylphosphatase (C12:0) | Dodecanoly-phosphate (n-C12:0) + H2O => Dodecanoate (n-C12:0) + 2 H+ + Phosphate | cytosol | - | WP_011398302.1 | -
2-acyl-glycerophospho-ethanolamine acyltransferase (n-C12:0) | 2-Acyl-sn-glycero-3-phosphoethanolamine (n-C12:0) + ATP + Dodecanoate (n-C12:0) => AMP + Phosphatidylethanolamine (didodecanoyl, n-C12:0) + Diphosphate | cytosol | - | WP_011396014.1 or WP_011400300.1 | -
2-acyl-glycerophospho-glycerol acyltransferase (n-C12:0) | 2-Acyl-sn-glycero-3-phosphoglycerol (n-C12:0) + ATP + Dodecanoate (n-C12:0) => AMP + Phosphatidylglycerol (didodecanoyl, n-C12:0) + Diphosphate | cytosol | - | WP_011396014.1 or WP_011400300.1 | -
Acyl-(acyl carrier protein):phosphate acyltransferase (C14:0) | H+ + Myristoyl-ACP (n-C14:0ACP) + Phosphate => Acyl carrier protein + Tetradecanoyl-phosphate (n-C14:0) | cytosol | - | WP_011396045.1 and WP_085944395.1 | -
Acyl-phosphate:glycerol-3-phosphate acyltransferase (C14:0) | Glycerol 3-phosphate + Tetradecanoyl-phosphate (n-C14:0) => 1-tetradecanoyl-sn-glycerol 3-phosphate + H+ + Phosphate | cytosol | - | WP_011399972.1 | -
1-tetradecanoyl-sn-glycerol 3-phosphate O-acyltransferase (n-C14:0) | 1-tetradecanoyl-sn-glycerol 3-phosphate + Myristoyl-ACP (n-C14:0ACP) => Acyl carrier protein + 1,2-ditetradecanoyl-sn-glycerol 3-phosphate | cytosol | 2.3.1.51 | WP_011395639.1 or WP_011395672.1 | -
CDP-diacylglycerol synthetase (n-C14:0) | CTP + H+ + 1,2-ditetradecanoyl-sn-glycerol 3-phosphate => CDP-1,2-ditetradecanoylglycerol + Diphosphate | cytosol | 2.7.7.41 | - | -
Phosphatidylglycerol synthase (n-C14:0) | CDP-1,2-ditetradecanoylglycerol + Glycerol 3-phosphate => CMP + H+ + Phosphatidylglycerophosphate (ditetradecanoyl, n-C14:0) | cytosol | - | WP_011395814.1 or WP_011397825.1 | -
Phosphatidylglycerol phosphate phosphatase (n-C14:0) | H2O + Phosphatidylglycerophosphate (ditetradecanoyl, n-C14:0) => Phosphatidylglycerol (ditetradecanoyl, n-C14:0) + Phosphate | cytosol | - | WP_011399660.1 | -
Phosphatidylserine syntase (n-C14:0) | CDP-1,2-ditetradecanoylglycerol + L-Serine => CMP + H+ + Phosphatidylserine (ditetradecanoyl, n-C14:0) | cytosol | - | - | -
Phosphatidylserine decarboxylase (n-C14:0) | H+ + Phosphatidylserine (ditetradecanoyl, n-C14:0) => CO2 + Phosphatidylethanolamine (ditetradecanoyl, n-C14:0) | cytosol | - | - | -
Phosphatidate phosphatase (n-C14:0) | H2O + 1,2-ditetradecanoyl-sn-glycerol 3-phosphate => 1,2-Diacyl-sn-glycerol (ditetradecanoyl, n-C14:0) + Phosphate | cytosol | - | - | -
Diacylglycerol kinase (n-C14:0) | 1,2-Diacyl-sn-glycerol (ditetradecanoyl, n-C14:0) + ATP => ADP + H+ + 1,2-ditetradecanoyl-sn-glycerol 3-phosphate | cytosol | - | WP_011398614.1 | -
Acylphosphatase (C14:0) | H2O + Tetradecanoyl-phosphate (n-C14:0) => 2 H+ + Phosphate + Tetradecanoate (n-C14:0) | cytosol | - | WP_011398302.1 | -
2-acyl-glycerophospho-ethanolamine acyltransferase (n-C14:0) | 2-Acyl-sn-glycero-3-phosphoethanolamine (n-C14:0) + ATP + Tetradecanoate (n-C14:0) => AMP + Phosphatidylethanolamine (ditetradecanoyl, n-C14:0) + Diphosphate | cytosol | - | WP_011396014.1 or WP_011400300.1 | -
2-acyl-glycerophospho-glycerol acyltransferase (n-C14:0) | 2-Acyl-sn-glycero-3-phosphoglycerol (n-C14:0) + ATP + Tetradecanoate (n-C14:0) => AMP + Phosphatidylglycerol (ditetradecanoyl, n-C14:0) + Diphosphate | cytosol | - | WP_011396014.1 or WP_011400300.1 | -
Acyl-(acyl carrier protein):phosphate acyltransferase (C14:1) | H+ + Phosphate + Cis-tetradec-7-enoyl-[acyl-carrier protein] (n-C14:1) => Acyl carrier protein + Tetradecanoyl-phosphate (n-C14:1) | cytosol | - | WP_011396045.1 and WP_085944395.1 | -
Acyl-phosphate:glycerol-3-phosphate acyltransferase (C14:1) | Glycerol 3-phosphate + Tetradecanoyl-phosphate (n-C14:1) => 1-tetradec-7-enoyl-sn-glycerol 3-phosphate + H+ + Phosphate | cytosol | - | WP_011399972.1 | -
1-tetradec-7-enoyl-sn-glycerol 3-phosphate O-acyltransferase (n-C14:1) | 1-tetradec-7-enoyl-sn-glycerol 3-phosphate + Cis-tetradec-7-enoyl-[acyl-carrier protein] (n-C14:1) => Acyl carrier protein + 1,2-ditetradec-7-enoyl-sn-glycerol 3-phosphate | cytosol | 2.3.1.51 | WP_011395639.1 | -
CDP-diacylglycerol synthetase (n-C14:1) | CTP + H+ + 1,2-ditetradec-7-enoyl-sn-glycerol 3-phosphate => CDP-1,2-ditetradec-7-enoylglycerol + Diphosphate | cytosol | 2.7.7.41 | - | -
Phosphatidylglycerol synthase (n-C14:1) | CDP-1,2-ditetradec-7-enoylglycerol + Glycerol 3-phosphate => CMP + H+ + Phosphatidylglycerophosphate (ditetradec-7-enoyl, n-C14:1) | cytosol | - | WP_011395814.1 or WP_011397825.1 | -
Phosphatidylglycerol phosphate phosphatase (n-C14:1) | H2O + Phosphatidylglycerophosphate (ditetradec-7-enoyl, n-C14:1) => Phosphatidylglycerol (ditetradec-7-enoyl, n-C14:1) + Phosphate | cytosol | - | WP_011399660.1 | -
Phosphatidylserine syntase (n-C14:1) | CDP-1,2-ditetradec-7-enoylglycerol + L-Serine => CMP + H+ + Phosphatidylserine (ditetradec-7-enoyl, n-C14:1) | cytosol | - | - | -
Phosphatidylserine decarboxylase (n-C14:1) | H+ + Phosphatidylserine (ditetradec-7-enoyl, n-C14:1) => CO2 + Phosphatidylethanolamine (ditetradec-7-enoyl, n-C14:1) | cytosol | - | - | -
Phosphatidate phosphatase (n-C14:1) | H2O + 1,2-ditetradec-7-enoyl-sn-glycerol 3-phosphate => 1,2-Diacyl-sn-glycerol (ditetradec-7-enoyl, n-C14:1) + Phosphate | cytosol | - | - | -
Diacylglycerol kinase (n-C14:1) | 1,2-Diacyl-sn-glycerol (ditetradec-7-enoyl, n-C14:1) + ATP => ADP + H+ + 1,2-ditetradec-7-enoyl-sn-glycerol 3-phosphate | cytosol | - | WP_011398614.1 | -
Acylphosphatase (C14:1) | H2O + Tetradecanoyl-phosphate (n-C14:1) => 2 H+ + Phosphate + Tetradecenoate (n-C14:1) | cytosol | - | WP_011398302.1 | -
2-acyl-glycerophospho-ethanolamine acyltransferase (n-C14:1) | 2-Acyl-sn-glycero-3-phosphoethanolamine (n-C14:1) + ATP + Tetradecenoate (n-C14:1) => AMP + Phosphatidylethanolamine (ditetradec-7-enoyl, n-C14:1) + Diphosphate | cytosol | - | WP_011396014.1 or WP_011400300.1 | -
2-acyl-glycerophospho-glycerol acyltransferase (n-C14:1) | 2-Acyl-sn-glycero-3-phosphoglycerol (n-C14:1) + ATP + Tetradecenoate (n-C14:1) => AMP + Phosphatidylglycerol (ditetradec-7-enoyl, n-C14:1) + Diphosphate | cytosol | - | WP_011396014.1 or WP_011400300.1 | -
Acyl-(acyl carrier protein):phosphate acyltransferase (C16:0) | H+ + Palmitoyl-ACP (n-C16:0ACP) + Phosphate => Acyl carrier protein + Hexadecanoyl-phosphate (n-C16:0) | cytosol | - | WP_011396045.1 and WP_085944395.1 | -
Acyl-phosphate:glycerol-3-phosphate acyltransferase (C16:0) | Glycerol 3-phosphate + Hexadecanoyl-phosphate (n-C16:0) => 1-hexadecanoyl-sn-glycerol 3-phosphate + H+ + Phosphate | cytosol | - | WP_011399972.1 | -
1-hexadecanoyl-sn-glycerol 3-phosphate O-acyltransferase (n-C16:0) | 1-hexadecanoyl-sn-glycerol 3-phosphate + Palmitoyl-ACP (n-C16:0ACP) => Acyl carrier protein + 1,2-dihexadecanoyl-sn-glycerol 3-phosphate | cytosol | 2.3.1.51 | WP_011395639.1 or WP_011395672.1 or WP_011396606.1 or WP_011399694.1 | -
CDP-diacylglycerol synthetase (n-C16:0) | CTP + H+ + 1,2-dihexadecanoyl-sn-glycerol 3-phosphate => CDP-1,2-dihexadecanoylglycerol + Diphosphate | cytosol | 2.7.7.41 | WP_011398986.1 | -
Phosphatidylglycerol synthase (n-C16:0) | CDP-1,2-dihexadecanoylglycerol + Glycerol 3-phosphate => CMP + H+ + Phosphatidylglycerophosphate (dihexadecanoyl, n-C16:0) | cytosol | 2.7.8.5 | WP_011395814.1 or WP_011397825.1 | -
Phosphatidylglycerol phosphate phosphatase (n-C16:0) | H2O + Phosphatidylglycerophosphate (dihexadecanoyl, n-C16:0) => Phosphatidylglycerol (dihexadecanoyl, n-C16:0) + Phosphate | cytosol | 3.1.3.27 | WP_011399660.1 | -
Phosphatidylserine syntase (n-C16:0) | CDP-1,2-dihexadecanoylglycerol + L-Serine => CMP + H+ + Phosphatidylserine (dihexadecanoyl, n-C16:0) | cytosol | 2.7.8.8 | WP_041598953.1 | -
Phosphatidylserine decarboxylase (n-C16:0) | H+ + Phosphatidylserine (dihexadecanoyl, n-C16:0) => CO2 + Phosphatidylethanolamine (dihexadecanoyl, n-C16:0) | cytosol | 4.1.1.65 | WP_011399130.1 | -
Phosphatidate phosphatase (n-C16:0) | H2O + 1,2-dihexadecanoyl-sn-glycerol 3-phosphate => 1,2-Diacyl-sn-glycerol (dihexadecanoyl, n-C16:0) + Phosphate | cytosol | 3.1.3.4 | - | -
Diacylglycerol kinase (n-C16:0) | 1,2-Diacyl-sn-glycerol (dihexadecanoyl, n-C16:0) + ATP => ADP + H+ + 1,2-dihexadecanoyl-sn-glycerol 3-phosphate | cytosol | 2.7.1.107 | WP_011398614.1 | -
Acylphosphatase (C16:0) | H2O + Hexadecanoyl-phosphate (n-C16:0) => 2 H+ + Hexadecanoate (n-C16:0) + Phosphate | cytosol | - | WP_011398302.1 | -
2-acyl-glycerophospho-ethanolamine acyltransferase (n-C16:0) | 2-Acyl-sn-glycero-3-phosphoethanolamine (n-C16:0) + ATP + Hexadecanoate (n-C16:0) => AMP + Phosphatidylethanolamine (dihexadecanoyl, n-C16:0) + Diphosphate | cytosol | 2.3.1.40 | WP_011396014.1 or WP_011400300.1 | -
2-acyl-glycerophospho-glycerol acyltransferase (n-C16:0) | 2-Acyl-sn-glycero-3-phosphoglycerol (n-C16:0) + ATP + Hexadecanoate (n-C16:0) => AMP + Phosphatidylglycerol (dihexadecanoyl, n-C16:0) + Diphosphate | cytosol | - | WP_011396014.1 or WP_011400300.1 | -
Acyl-(acyl carrier protein):phosphate acyltransferase (C16:1) | H+ + Cis-hexadec-9-enoyl-[acyl-carrier protein] (n-C16:1) + Phosphate => Acyl carrier protein + Hexadecanoyl-phosphate (n-C16:1) | cytosol | - | WP_011396045.1 and WP_085944395.1 | -
Acyl-phosphate:glycerol-3-phosphate acyltransferase (C16:1) | Glycerol 3-phosphate + Hexadecanoyl-phosphate (n-C16:1) => 1-hexadec-9-enoyl-sn-glycerol 3-phosphate + H+ + Phosphate | cytosol | - | WP_011399972.1 | -
1-hexadec-7-enoyl-sn-glycerol 3-phosphate O-acyltransferase (n-C16:1) | 1-hexadec-9-enoyl-sn-glycerol 3-phosphate + Cis-hexadec-9-enoyl-[acyl-carrier protein] (n-C16:1) => Acyl carrier protein + 1,2-dihexadec-9-enoyl-sn-glycerol 3-phosphate | cytosol | 2.3.1.51 | WP_011395639.1 or WP_011395672.1 | -
CDP-diacylglycerol synthetase (n-C16:1) | CTP + H+ + 1,2-dihexadec-9-enoyl-sn-glycerol 3-phosphate => CDP-1,2-dihexadec-9-enoylglycerol + Diphosphate | cytosol | 2.7.7.41 | WP_011398986.1 | -
Phosphatidylglycerol synthase (n-C16:1) | CDP-1,2-dihexadec-9-enoylglycerol + Glycerol 3-phosphate => CMP + H+ + Phosphatidylglycerophosphate (dihexadec-9-enoyl, n-C16:1) | cytosol | 2.7.8.5 | WP_011395814.1 or WP_011397825.1 | -
Phosphatidylglycerol phosphate phosphatase (n-C16:1) | H2O + Phosphatidylglycerophosphate (dihexadec-9-enoyl, n-C16:1) => Phosphatidylglycerol (dihexadec-9-enoyl, n-C16:1) + Phosphate | cytosol | 3.1.3.27 | WP_011399660.1 | -
Phosphatidylserine syntase (n-C16:1) | CDP-1,2-dihexadec-9-enoylglycerol + L-Serine => CMP + H+ + Phosphatidylserine (dihexadec-9-enoyl, n-C16:1) | cytosol | 2.7.8.8 | WP_041598953.1 | -
Phosphatidylserine decarboxylase (n-C16:1) | H+ + Phosphatidylserine (dihexadec-9-enoyl, n-C16:1) => CO2 + Phosphatidylethanolamine (dihexadec-9enoyl, n-C16:1) | cytosol | 4.1.1.65 | WP_011399130.1 | -
Phosphatidate phosphatase (n-C16:1) | H2O + 1,2-dihexadec-9-enoyl-sn-glycerol 3-phosphate => 1,2-Diacyl-sn-glycerol (dihexadec-9-enoyl, n-C16:1) + Phosphate | cytosol | - | - | -
Diacylglycerol kinase (n-C16:1) | 1,2-Diacyl-sn-glycerol (dihexadec-9-enoyl, n-C16:1) + ATP => ADP + H+ + 1,2-dihexadec-9-enoyl-sn-glycerol 3-phosphate | cytosol | - | WP_011398614.1 | -
Acylphosphatase (C16:1) | H2O + Hexadecanoyl-phosphate (n-C16:1) => 2 H+ + Hexadecenoate (n-C16:1) + Phosphate | cytosol | - | WP_011398302.1 | -
2-acyl-glycerophospho-ethanolamine acyltransferase (n-C16:1) | 2-Acyl-sn-glycero-3-phosphoethanolamine (n-C16:1) + ATP + Hexadecenoate (n-C16:1) => AMP + Phosphatidylethanolamine (dihexadec-9enoyl, n-C16:1) + Diphosphate | cytosol | - | WP_011396014.1 or WP_011400300.1 | -
2-acyl-glycerophospho-glycerol acyltransferase (n-C16:1) | 2-Acyl-sn-glycero-3-phosphoglycerol (n-C16:1) + ATP + Hexadecenoate (n-C16:1) => AMP + Phosphatidylglycerol (dihexadec-9-enoyl, n-C16:1) + Diphosphate | cytosol | - | WP_011396014.1 or WP_011400300.1 | -
Acyl-(acyl carrier protein):phosphate acyltransferase (C18:0) | H+ + Octadecanoyl-ACP (n-C18:0ACP) + Phosphate => Acyl carrier protein + Octadecanoyl-phosphate (n-C18:0) | cytosol | - | WP_011396045.1 and WP_085944395.1 | -
Acyl-phosphate:glycerol-3-phosphate acyltransferase (C18:0) | Glycerol 3-phosphate + Octadecanoyl-phosphate (n-C18:0) => 1-octadecanoyl-sn-glycerol 3-phosphate + H+ + Phosphate | cytosol | - | WP_011399972.1 | -
1-octadecanoyl-sn-glycerol 3-phosphate O-acyltransferase (n-C18:0) | 1-octadecanoyl-sn-glycerol 3-phosphate + Octadecanoyl-ACP (n-C18:0ACP) => Acyl carrier protein + 1,2-dioctadecanoyl-sn-glycerol 3-phosphate | cytosol | 2.3.1.51 | WP_011395639.1 or WP_011395672.1 | -
CDP-diacylglycerol synthetase (n-C18:0) | CTP + H+ + 1,2-dioctadecanoyl-sn-glycerol 3-phosphate => CDP-1,2-dioctadecanoylglycerol + Diphosphate | cytosol | 2.7.7.41 | WP_011398986.1 | -
Phosphatidylglycerol synthase (n-C18:0) | CDP-1,2-dioctadecanoylglycerol + Glycerol 3-phosphate => CMP + H+ + Phosphatidylglycerophosphate (dioctadecanoyl, n-C18:0) | cytosol | 2.7.8.5 | WP_011395814.1 or WP_011397825.1 | -
Phosphatidylglycerol phosphate phosphatase (n-C18:0) | H2O + Phosphatidylglycerophosphate (dioctadecanoyl, n-C18:0) => Phosphatidylglycerol (dioctadecanoyl, n-C18:0) + Phosphate | cytosol | 3.1.3.27 | WP_011399660.1 | -
Phosphatidylserine syntase (n-C18:0) | CDP-1,2-dioctadecanoylglycerol + L-Serine => CMP + H+ + Phosphatidylserine (dioctadecanoyl, n-C18:0) | cytosol | 2.7.8.8 | WP_041598953.1 | -
Phosphatidylserine decarboxylase (n-C18:0) | H+ + Phosphatidylserine (dioctadecanoyl, n-C18:0) => CO2 + Phosphatidylethanolamine (dioctadecanoyl, n-C18:0) | cytosol | 4.1.1.65 | WP_011399130.1 | -
Phosphatidate phosphatase (n-C18:0) | H2O + 1,2-dioctadecanoyl-sn-glycerol 3-phosphate => 1,2-Diacyl-sn-glycerol (dioctadecanoyl, n-C18:0) + Phosphate | cytosol | - | - | -
Diacylglycerol kinase (n-C18:0) | 1,2-Diacyl-sn-glycerol (dioctadecanoyl, n-C18:0) + ATP => ADP + H+ + 1,2-dioctadecanoyl-sn-glycerol 3-phosphate | cytosol | - | WP_011398614.1 | -
Acylphosphatase (C18:0) | H2O + Octadecanoyl-phosphate (n-C18:0) => 2 H+ + Octadecanoate (n-C18:0) + Phosphate | cytosol | - | WP_011398302.1 | -
2-acyl-glycerophospho-ethanolamine acyltransferase (n-C18:0) | 2-Acyl-sn-glycero-3-phosphoethanolamine (n-C18:0) + ATP + Octadecanoate (n-C18:0) => AMP + Phosphatidylethanolamine (dioctadecanoyl, n-C18:0) + Diphosphate | cytosol | 2.3.1.40 | WP_011396014.1 or WP_011400300.1 | -
2-acyl-glycerophospho-glycerol acyltransferase (n-C18:0) | 2-Acyl-sn-glycero-3-phosphoglycerol (n-C18:0) + ATP + Octadecanoate (n-C18:0) => AMP + Phosphatidylglycerol (dioctadecanoyl, n-C18:0) + Diphosphate | cytosol | - | WP_011396014.1 or WP_011400300.1 | -
Acyl-(acyl carrier protein):phosphate acyltransferase (C18:1) | H+ + Cis-octadec-11-enoyl-[acyl-carrier protein] (n-C18:1) + Phosphate => Acyl carrier protein + Octadecanoyl-phosphate (n-C18:1) | cytosol | - | WP_011396045.1 and WP_085944395.1 | -
Acyl-phosphate:glycerol-3-phosphate acyltransferase (C18:1) | Glycerol 3-phosphate + Octadecanoyl-phosphate (n-C18:1) => 1-octadec-11-enoyl-sn-glycerol 3-phosphate + H+ + Phosphate | cytosol | - | WP_011399972.1 | -
1-octadec-7-enoyl-sn-glycerol 3-phosphate O-acyltransferase (n-C18:1) | 1-octadec-11-enoyl-sn-glycerol 3-phosphate + Cis-octadec-11-enoyl-[acyl-carrier protein] (n-C18:1) => Acyl carrier protein + 1,2-dioctadec-11-enoyl-sn-glycerol 3-phosphate | cytosol | 2.3.1.51 | WP_011395639.1 or WP_011395672.1 | -
CDP-diacylglycerol synthetase (n-C18:1) | CTP + H+ + 1,2-dioctadec-11-enoyl-sn-glycerol 3-phosphate => CDP-1,2-dioctadec-11-enoylglycerol + Diphosphate | cytosol | 2.7.7.41 | WP_011398986.1 | -
Phosphatidylglycerol synthase (n-C18:1) | CDP-1,2-dioctadec-11-enoylglycerol + Glycerol 3-phosphate => CMP + H+ + Phosphatidylglycerophosphate (dioctadec-11-enoyl, n-C18:1) | cytosol | 2.7.8.5 | WP_011395814.1 or WP_011397825.1 | -
Phosphatidylglycerol phosphate phosphatase (n-C18:1) | H2O + Phosphatidylglycerophosphate (dioctadec-11-enoyl, n-C18:1) => Phosphatidylglycerol (dioctadec-11-enoyl, n-C18:1) + Phosphate | cytosol | 3.1.3.27 | WP_011399660.1 | -
Phosphatidylserine syntase (n-C18:1) | CDP-1,2-dioctadec-11-enoylglycerol + L-Serine => CMP + H+ + Phosphatidylserine (dioctadec-11-enoyl, n-C18:1) | cytosol | 2.7.8.8 | WP_041598953.1 | -
Phosphatidylserine decarboxylase (n-C18:1) | H+ + Phosphatidylserine (dioctadec-11-enoyl, n-C18:1) => CO2 + Phosphatidylethanolamine (dioctadec-11-enoyl, n-C18:1) | cytosol | 4.1.1.65 | WP_011399130.1 | -
Phosphatidate phosphatase (n-C18:1) | H2O + 1,2-dioctadec-11-enoyl-sn-glycerol 3-phosphate => 1,2-Diacyl-sn-glycerol (dioctadec-11-enoyl, n-C18:1) + Phosphate | cytosol | - | - | -
Diacylglycerol kinase (n-C18:1) | 1,2-Diacyl-sn-glycerol (dioctadec-11-enoyl, n-C18:1) + ATP => ADP + H+ + 1,2-dioctadec-11-enoyl-sn-glycerol 3-phosphate | cytosol | - | WP_011398614.1 | -
Acylphosphatase (C18:1) | H2O + Octadecanoyl-phosphate (n-C18:1) => 2 H+ + Octadecenoate (n-C18:1) + Phosphate | cytosol | - | WP_011398302.1 | -
2-acyl-glycerophospho-ethanolamine acyltransferase (n-C18:1) | 2-Acyl-sn-glycero-3-phosphoethanolamine (n-C18:1) + ATP + Octadecenoate (n-C18:1) => AMP + Phosphatidylethanolamine (dioctadec-11-enoyl, n-C18:1) + Diphosphate | cytosol | - | WP_011396014.1 or WP_011400300.1 | -
2-acyl-glycerophospho-glycerol acyltransferase (n-C18:1) | 2-Acyl-sn-glycero-3-phosphoglycerol (n-C18:1) + ATP + Octadecenoate (n-C18:1) => AMP + Phosphatidylglycerol (dioctadec-11-enoyl, n-C18:1) + Diphosphate | cytosol | - | WP_011396014.1 or WP_011400300.1 | -
Glycerophosphodiester phosphodiesterase (Glycerophosphocholine) | Sn-Glycero-3-phosphocholine + H2O => Choline + Glycerol 3-phosphate + H+ | periplasm | 3.1.4.46 | WP_083769725.1 | -
Lysophospholipase L2 (2-acylglycerophosphoethanolamine, n-C16:0) | 2-Acyl-sn-glycero-3-phosphoethanolamine (n-C16:0) + H2O => Sn-Glycero-3-phosphoethanolamine + H+ + Hexadecanoate (n-C16:0) | cytosol | 3.1.1.5 | WP_011396501.1 | -
Glycerophosphodiester phosphodiesterase (Glycerophosphoethanolamine) | Sn-Glycero-3-phosphoethanolamine + H2O => Ethanolamine + Glycerol 3-phosphate + H+ | cytosol | 3.1.4.46 | WP_011396552.1 or WP_083769725.1 | -
Glycerol-3-phosphate acyltransferase (C12:0) | Dodecanoyl-ACP (n-C12:0ACP) + Glycerol 3-phosphate => 1-dodecanoyl-sn-glycerol 3-phosphate + Acyl carrier protein | cytosol | 2.3.1.15 | WP_011398832.1 | -
Glycerol-3-phosphate acyltransferase (C16:0) | Glycerol 3-phosphate + Palmitoyl-ACP (n-C16:0ACP) => 1-hexadecanoyl-sn-glycerol 3-phosphate + Acyl carrier protein | cytosol | 2.3.1.15 | WP_011398832.1 | -
Glycerol-3-phosphate acyltransferase (C16:1) | Glycerol 3-phosphate + Cis-hexadec-9-enoyl-[acyl-carrier protein] (n-C16:1) => 1-hexadec-9-enoyl-sn-glycerol 3-phosphate + Acyl carrier protein | cytosol | 2.3.1.15 | WP_011398832.1 | -
Glycerol-3-phosphate acyltransferase (C18:0) | Glycerol 3-phosphate + Octadecanoyl-ACP (n-C18:0ACP) => 1-octadecanoyl-sn-glycerol 3-phosphate + Acyl carrier protein | cytosol | 2.3.1.15 | WP_011398832.1 | -
Glycerol-3-phosphate acyltransferase (C18:1) | Glycerol 3-phosphate + Cis-octadec-11-enoyl-[acyl-carrier protein] (n-C18:1) => 1-octadec-11-enoyl-sn-glycerol 3-phosphate + Acyl carrier protein | cytosol | 2.3.1.15 | WP_011398832.1 | -
Glycerol-3-phosphate dehydrogenase (NAD) | Glycerol 3-phosphate + Nicotinamide adenine dinucleotide <=> Dihydroxyacetone phosphate + H+ + Nicotinamide adenine dinucleotide - reduced | cytosol | 1.1.1.94 | WP_011398389.1 or WP_011399106.1 | -
Glycerol 3 phosphate dehydrogenase  menaquinone 7 | Glycerol 3-phosphate + Menaquinone 7 => Dihydroxyacetone phosphate + Menaquinol 7 | cytosol | - | WP_011398389.1 | -
Lysophospholipase L2 (2-acylglycerophosphoethanolamine, n-C18:0) | 2-Acyl-sn-glycero-3-phosphoethanolamine (n-C18:0) + H2O => Sn-Glycero-3-phosphoethanolamine + H+ + Octadecanoate (n-C18:0) | cytosol | 3.1.1.5 | WP_011396501.1 | -
Lysophospholipase L2 (2-acylglycerophosphoglycerol, n-C18:1) | 2-Acyl-sn-glycero-3-phosphoglycerol (n-C18:1) + H2O => Glycerophosphoglycerol + H+ + Octadecenoate (n-C18:1) | cytosol | - | - | -
Glycerophosphodiester phosphodiesterase (Glycerophosphoglycerol) | Glycerophosphoglycerol + H2O => Glycerol + Glycerol 3-phosphate + H+ | cytosol | 3.1.4.46 | WP_011396552.1 or WP_083769725.1 | -
Phosphatidylglycerol phosphate phosphatase (periplasm, n-C14:0) | H2O + Phosphatidylglycerophosphate (didodecanoyl, n-C12:0) => Phosphatidylglycerol (didodecanoyl, n-C12:0) + Phosphate | periplasm | 3.1.3.27 | WP_011399660.1 | -
Phospholipase A1 (phosphatidylglycerol, n-C12:0) (periplasm) | H2O + Phosphatidylglycerol (didodecanoyl, n-C12:0) => 2-Acyl-sn-glycero-3-phosphoglycerol (n-C12:0) + Dodecanoate (n-C12:0) + H+ | periplasm | - | WP_011399140.1 | -
Phospholipase A2 (phosphatidylglycerol, n-C12:0) (periplasm) | H2O + Phosphatidylglycerol (didodecanoyl, n-C12:0) => 1-Acyl-sn-glycero-3-phosphoglycerol (n-C12:0) + Dodecanoate (n-C12:0) + H+ | periplasm | - | WP_011399140.1 | -
Lysophospholipase L1 (2-acylglycerophosphoglycerol, n-C12:0) (periplasm) | 1-Acyl-sn-glycero-3-phosphoglycerol (n-C12:0) + H2O => Dodecanoate (n-C12:0) + Glycerophosphoglycerol + H+ | periplasm | - | WP_049781244.1 | -
Glycerophosphodiester phosphodiesterase (Glycerophosphoglycerol) | Glycerophosphoglycerol + H2O => Glycerol + Glycerol 3-phosphate + H+ | periplasm | 3.1.4.46 | WP_083769725.1 | -
Phosphatidylglycerol phosphate phosphatase (periplasm, n-C14:0) | H2O + Phosphatidylglycerophosphate (ditetradecanoyl, n-C14:0) => Phosphatidylglycerol (ditetradecanoyl, n-C14:0) + Phosphate | periplasm | - | WP_011399660.1 | -
Phospholipase A1 (phosphatidylglycerol, n-C14:0) (periplasm) | H2O + Phosphatidylglycerol (ditetradecanoyl, n-C14:0) => 2-Acyl-sn-glycero-3-phosphoglycerol (n-C14:0) + H+ + Tetradecanoate (n-C14:0) | periplasm | - | WP_011399140.1 | -
Phospholipase A2 (phosphatidylglycerol, n-C14:0) (periplasm) | H2O + Phosphatidylglycerol (ditetradecanoyl, n-C14:0) => 1-Acyl-sn-glycero-3-phosphoglycerol (n-C14:0) + H+ + Tetradecanoate (n-C14:0) | periplasm | - | WP_011399140.1 | -
Lysophospholipase L1 (2-acylglycerophosphoglycerol, n-C14:0) (periplasm) | 1-Acyl-sn-glycero-3-phosphoglycerol (n-C14:0) + H2O => Glycerophosphoglycerol + H+ + Tetradecanoate (n-C14:0) | periplasm | - | WP_049781244.1 | -
Phosphatidylglycerol phosphate phosphatase (periplasm, n-C14:1) | H2O + Phosphatidylglycerophosphate (ditetradec-7-enoyl, n-C14:1) => Phosphatidylglycerol (ditetradec-7-enoyl, n-C14:1) + Phosphate | periplasm | - | WP_011399660.1 | -
Phospholipase A1 (phosphatidylglycerol, n-C14:1) (periplasm) | H2O + Phosphatidylglycerol (ditetradec-7-enoyl, n-C14:1) => 2-Acyl-sn-glycero-3-phosphoglycerol (n-C14:1) + H+ + Tetradecenoate (n-C14:1) | periplasm | - | WP_011399140.1 | -
Phospholipase A2 (phosphatidylglycerol, n-C14:1) (periplasm) | H2O + Phosphatidylglycerol (ditetradec-7-enoyl, n-C14:1) => 1-Acyl-sn-glycero-3-phosphoglycerol (n-C14:1) + H+ + Tetradecenoate (n-C14:1) | periplasm | - | WP_011399140.1 | -
Lysophospholipase L1 (2-acylglycerophosphoglycerol, n-C14:1) (periplasm) | 1-Acyl-sn-glycero-3-phosphoglycerol (n-C14:1) + H2O => Glycerophosphoglycerol + H+ + Tetradecenoate (n-C14:1) | periplasm | - | WP_049781244.1 | -
Phosphatidylglycerol phosphate phosphatase (periplasm, n-C16:0) | H2O + Phosphatidylglycerophosphate (dihexadecanoyl, n-C16:0) => Phosphatidylglycerol (dihexadecanoyl, n-C16:0) + Phosphate | periplasm | 3.1.3.27 | WP_011399660.1 | -
Phospholipase A1 (phosphatidylglycerol, n-C16:0) (periplasm) | H2O + Phosphatidylglycerol (dihexadecanoyl, n-C16:0) => 2-Acyl-sn-glycero-3-phosphoglycerol (n-C16:0) + H+ + Hexadecanoate (n-C16:0) | periplasm | - | WP_011399140.1 | -
Phospholipase A2 (phosphatidylglycerol, n-C16:0) (periplasm) | H2O + Phosphatidylglycerol (dihexadecanoyl, n-C16:0) => 1-Acyl-sn-glycero-3-phosphoglycerol (n-C16:0) + H+ + Hexadecanoate (n-C16:0) | periplasm | - | WP_011399140.1 | -
Lysophospholipase L1 (2-acylglycerophosphoglycerol, n-C16:0) (periplasm) | 1-Acyl-sn-glycero-3-phosphoglycerol (n-C16:0) + H2O => Glycerophosphoglycerol + H+ + Hexadecanoate (n-C16:0) | periplasm | - | WP_049781244.1 | -
Phosphatidylglycerol phosphate phosphatase (periplasm, n-C16:1) | H2O + Phosphatidylglycerophosphate (dihexadec-9-enoyl, n-C16:1) => Phosphatidylglycerol (dihexadec-9-enoyl, n-C16:1) + Phosphate | periplasm | 3.1.3.27 | WP_011399660.1 | -
Phospholipase A1 (phosphatidylglycerol, n-C16:1) (periplasm) | H2O + Phosphatidylglycerol (dihexadec-9-enoyl, n-C16:1) => 2-Acyl-sn-glycero-3-phosphoglycerol (n-C16:1) + H+ + Hexadecenoate (n-C16:1) | periplasm | - | WP_011399140.1 | -
Phospholipase A2 (phosphatidylglycerol, n-C16:1) (periplasm) | H2O + Phosphatidylglycerol (dihexadec-9-enoyl, n-C16:1) => 1-Acyl-sn-glycero-3-phosphoglycerol (n-C16:1) + H+ + Hexadecenoate (n-C16:1) | periplasm | - | WP_011399140.1 | -
Lysophospholipase L1 (2-acylglycerophosphoglycerol, n-C16:1) (periplasm) | 1-Acyl-sn-glycero-3-phosphoglycerol (n-C16:1) + H2O => Glycerophosphoglycerol + H+ + Hexadecenoate (n-C16:1) | periplasm | - | WP_049781244.1 | -
Phosphatidylglycerol phosphate phosphatase (periplasm, n-C18:0) | H2O + Phosphatidylglycerophosphate (dioctadecanoyl, n-C18:0) => Phosphatidylglycerol (dioctadecanoyl, n-C18:0) + Phosphate | periplasm | 3.1.3.27 | WP_011399660.1 | -
Phospholipase A1 (phosphatidylglycerol, n-C18:0) (periplasm) | H2O + Phosphatidylglycerol (dioctadecanoyl, n-C18:0) => 2-Acyl-sn-glycero-3-phosphoglycerol (n-C18:0) + H+ + Octadecanoate (n-C18:0) | periplasm | - | WP_011399140.1 | -
Phospholipase A2 (phosphatidylglycerol, n-C18:0) (periplasm) | H2O + Phosphatidylglycerol (dioctadecanoyl, n-C18:0) => 1-Acyl-sn-glycero-3-phosphoglycerol (n-C18:0) + H+ + Octadecanoate (n-C18:0) | periplasm | - | WP_011399140.1 | -
Lysophospholipase L1 (2-acylglycerophosphoglycerol, n-C18:0) (periplasm) | 1-Acyl-sn-glycero-3-phosphoglycerol (n-C18:0) + H2O => Glycerophosphoglycerol + H+ + Octadecanoate (n-C18:0) | periplasm | - | WP_049781244.1 | -
Phosphatidylglycerol phosphate phosphatase (periplasm, n-C18:1) | H2O + Phosphatidylglycerophosphate (dioctadec-11-enoyl, n-C18:1) => Phosphatidylglycerol (dioctadec-11-enoyl, n-C18:1) + Phosphate | periplasm | 3.1.3.27 | WP_011399660.1 | -
Phospholipase A1 (phosphatidylglycerol, n-C18:1) (periplasm) | H2O + Phosphatidylglycerol (dioctadec-11-enoyl, n-C18:1) => 2-Acyl-sn-glycero-3-phosphoglycerol (n-C18:1) + H+ + Octadecenoate (n-C18:1) | periplasm | - | WP_011399140.1 | -
Phospholipase A2 (phosphatidylglycerol, n-C18:1) (periplasm) | H2O + Phosphatidylglycerol (dioctadec-11-enoyl, n-C18:1) => 1-Acyl-sn-glycero-3-phosphoglycerol (n-C18:1) + H+ + Octadecenoate (n-C18:1) | periplasm | - | WP_011399140.1 | -
Lysophospholipase L1 (2-acylglycerophosphoglycerol, n-C18:1) (periplasm) | 1-Acyl-sn-glycero-3-phosphoglycerol (n-C18:1) + H2O => Glycerophosphoglycerol + H+ + Octadecenoate (n-C18:1) | periplasm | - | WP_049781244.1 | -
Phospholipase A1 (phosphatidylethanolamine, n-C12:0) (periplasm) | H2O + Phosphatidylethanolamine (didodecanoyl, n-C12:0) => 2-Acyl-sn-glycero-3-phosphoethanolamine (n-C12:0) + Dodecanoate (n-C12:0) + H+ | periplasm | - | WP_011399140.1 | -
Phospholipase A1 (phosphatidylethanolamine, n-C14:0) (periplasm) | H2O + Phosphatidylethanolamine (ditetradecanoyl, n-C14:0) => 2-Acyl-sn-glycero-3-phosphoethanolamine (n-C14:0) + H+ + Tetradecanoate (n-C14:0) | periplasm | - | WP_011399140.1 | -
Phospholipase A1 (phosphatidylethanolamine, n-C14:1) (periplasm) | H2O + Phosphatidylethanolamine (ditetradec-7-enoyl, n-C14:1) => 2-Acyl-sn-glycero-3-phosphoethanolamine (n-C14:1) + H+ + Tetradecenoate (n-C14:1) | periplasm | - | WP_011399140.1 | -
Phospholipase A1 (phosphatidylethanolamine, n-C16:0) (periplasm) | H2O + Phosphatidylethanolamine (dihexadecanoyl, n-C16:0) => 2-Acyl-sn-glycero-3-phosphoethanolamine (n-C16:0) + H+ + Hexadecanoate (n-C16:0) | periplasm | 3.1.1.32 | WP_011399140.1 | -
Phospholipase A1 (phosphatidylethanolamine, n-C16:1) (periplasm) | H2O + Phosphatidylethanolamine (dihexadec-9enoyl, n-C16:1) => 2-Acyl-sn-glycero-3-phosphoethanolamine (n-C16:1) + H+ + Hexadecenoate (n-C16:1) | periplasm | - | WP_011399140.1 | -
Phospholipase A1 (phosphatidylethanolamine, n-C18:0) (periplasm) | H2O + Phosphatidylethanolamine (dioctadecanoyl, n-C18:0) => 2-Acyl-sn-glycero-3-phosphoethanolamine (n-C18:0) + H+ + Octadecanoate (n-C18:0) | periplasm | 3.1.1.32 | WP_011399140.1 | -
Phospholipase A1 (phosphatidylethanolamine, n-C18:1) (periplasm) | H2O + Phosphatidylethanolamine (dioctadec-11-enoyl, n-C18:1) => 2-Acyl-sn-glycero-3-phosphoethanolamine (n-C18:1) + H+ + Octadecenoate (n-C18:1) | periplasm | - | WP_011399140.1 | -
Phospholipase A2 (phosphatidate, n-C12:0) (periplasm) | H2O + 1,2-didodecanoyl-sn-glycerol 3-phosphate => 1-dodecanoyl-sn-glycerol 3-phosphate + Dodecanoate (n-C12:0) + H+ | periplasm | 3.1.1.4 | WP_011399140.1 | -
Lysophospholipase L1 (2-acylglycerophosphotidate, n-C12:0) (periplasm) | 1-dodecanoyl-sn-glycerol 3-phosphate + H2O => Dodecanoate (n-C12:0) + Glycerol 3-phosphate + H+ | periplasm | 3.1.1.5 | WP_049781244.1 | -
Phospholipase A2 (phosphatidate, n-C14:0) (periplasm) | H2O + 1,2-ditetradecanoyl-sn-glycerol 3-phosphate => 1-tetradecanoyl-sn-glycerol 3-phosphate + H+ + Tetradecanoate (n-C14:0) | periplasm | 3.1.1.4 | WP_011399140.1 | -
Lysophospholipase L1 (2-acylglycerophosphotidate, n-C14:0) (periplasm) | 1-tetradecanoyl-sn-glycerol 3-phosphate + H2O => Glycerol 3-phosphate + H+ + Tetradecanoate (n-C14:0) | periplasm | 3.1.1.5 | WP_049781244.1 | -
Phospholipase A2 (phosphatidate, n-C14:1) (periplasm) | H2O + 1,2-ditetradec-7-enoyl-sn-glycerol 3-phosphate => 1-tetradec-7-enoyl-sn-glycerol 3-phosphate + H+ + Tetradecenoate (n-C14:1) | periplasm | 3.1.1.4 | WP_011399140.1 | -
Lysophospholipase L1 (2-acylglycerophosphotidate, n-C14:1) (periplasm) | 1-tetradec-7-enoyl-sn-glycerol 3-phosphate + H2O => Glycerol 3-phosphate + H+ + Tetradecenoate (n-C14:1) | periplasm | 3.1.1.5 | WP_049781244.1 | -
Phospholipase A2 (phosphatidate, n-C16:0) (periplasm) | H2O + 1,2-dihexadecanoyl-sn-glycerol 3-phosphate => 1-hexadecanoyl-sn-glycerol 3-phosphate + H+ + Hexadecanoate (n-C16:0) | periplasm | 3.1.1.4 | WP_011399140.1 | -
Lysophospholipase L1 (2-acylglycerophosphotidate, n-C16:0) (periplasm) | 1-hexadecanoyl-sn-glycerol 3-phosphate + H2O => Glycerol 3-phosphate + H+ + Hexadecanoate (n-C16:0) | periplasm | 3.1.1.5 | WP_049781244.1 | -
Phospholipase A2 (phosphatidate, n-C16:1) (periplasm) | H2O + 1,2-dihexadec-9-enoyl-sn-glycerol 3-phosphate => 1-hexadec-9-enoyl-sn-glycerol 3-phosphate + H+ + Hexadecenoate (n-C16:1) | periplasm | - | WP_011399140.1 | -
Lysophospholipase L1 (2-acylglycerophosphotidate, n-C16:1) (periplasm) | 1-hexadec-9-enoyl-sn-glycerol 3-phosphate + H2O => Glycerol 3-phosphate + H+ + Hexadecenoate (n-C16:1) | periplasm | - | WP_049781244.1 | -
Phospholipase A2 (phosphatidate, n-C18:0) (periplasm) | H2O + 1,2-dioctadecanoyl-sn-glycerol 3-phosphate => 1-octadecanoyl-sn-glycerol 3-phosphate + H+ + Octadecanoate (n-C18:0) | periplasm | 3.1.1.4 | WP_011399140.1 | -
Lysophospholipase L1 (2-acylglycerophosphotidate, n-C18:0) (periplasm) | 1-octadecanoyl-sn-glycerol 3-phosphate + H2O => Glycerol 3-phosphate + H+ + Octadecanoate (n-C18:0) | periplasm | 3.1.1.5 | WP_049781244.1 | -
Phospholipase A2 (phosphatidate, n-C18:1) (periplasm) | H2O + 1,2-dioctadec-11-enoyl-sn-glycerol 3-phosphate => 1-octadec-11-enoyl-sn-glycerol 3-phosphate + H+ + Octadecenoate (n-C18:1) | periplasm | - | WP_011399140.1 | -
Lysophospholipase L1 (2-acylglycerophosphotidate, n-C18:1) (periplasm) | 1-octadec-11-enoyl-sn-glycerol 3-phosphate + H2O => Glycerol 3-phosphate + H+ + Octadecenoate (n-C18:1) | periplasm | - | WP_049781244.1 | -
Phospholipase A2 (phosphatidylethanolamine, n-C12:0) (periplasm) | H2O + Phosphatidylethanolamine (didodecanoyl, n-C12:0) => 1-Acyl-sn-glycero-3-phosphoethanolamine (n-C12:0) + Dodecanoate (n-C12:0) + H+ | periplasm | - | WP_011399140.1 | -
Lysophospholipase L1 (2-acylglycerophosphoethanolamine, n-C12:0) (periplasm) | 1-Acyl-sn-glycero-3-phosphoethanolamine (n-C12:0) + H2O => Dodecanoate (n-C12:0) + Sn-Glycero-3-phosphoethanolamine + H+ | periplasm | - | WP_049781244.1 | -
Glycerophosphodiester phosphodiesterase (Glycerophosphoethanolamine) | Sn-Glycero-3-phosphoethanolamine + H2O => Ethanolamine + Glycerol 3-phosphate + H+ | periplasm | 3.1.4.46 | WP_083769725.1 | -
Phospholipase A2 (phosphatidylethanolamine, n-C14:0) (periplasm) | H2O + Phosphatidylethanolamine (ditetradecanoyl, n-C14:0) => 1-Acyl-sn-glycero-3-phosphoethanolamine (n-C14:0) + H+ + Tetradecanoate (n-C14:0) | periplasm | - | WP_011399140.1 | -
Lysophospholipase L1 (2-acylglycerophosphoethanolamine, n-C14:0) (periplasm) | 1-Acyl-sn-glycero-3-phosphoethanolamine (n-C14:0) + H2O => Sn-Glycero-3-phosphoethanolamine + H+ + Tetradecanoate (n-C14:0) | periplasm | - | WP_049781244.1 | -
Phospholipase A2 (phosphatidylethanolamine, n-C14:1) (periplasm) | H2O + Phosphatidylethanolamine (ditetradec-7-enoyl, n-C14:1) => 1-Acyl-sn-glycero-3-phosphoethanolamine (n-C14:1) + H+ + Tetradecenoate (n-C14:1) | periplasm | - | WP_011399140.1 | -
Lysophospholipase L1 (2-acylglycerophosphoethanolamine, n-C14:1) (periplasm) | 1-Acyl-sn-glycero-3-phosphoethanolamine (n-C14:1) + H2O => Sn-Glycero-3-phosphoethanolamine + H+ + Tetradecenoate (n-C14:1) | periplasm | - | WP_049781244.1 | -
Phospholipase A2 (phosphatidylethanolamine, n-C16:0) (periplasm) | H2O + Phosphatidylethanolamine (dihexadecanoyl, n-C16:0) => 1-Acyl-sn-glycero-3-phosphoethanolamine (n-C16:0) + H+ + Hexadecanoate (n-C16:0) | periplasm | - | WP_011399140.1 | -
Lysophospholipase L1 (2-acylglycerophosphoethanolamine, n-C16:0) (periplasm) | 1-Acyl-sn-glycero-3-phosphoethanolamine (n-C16:0) + H2O => Sn-Glycero-3-phosphoethanolamine + H+ + Hexadecanoate (n-C16:0) | periplasm | - | WP_049781244.1 | -
Phospholipase A2 (phosphatidylethanolamine, n-C16:1) (periplasm) | H2O + Phosphatidylethanolamine (dihexadec-9enoyl, n-C16:1) => 1-Acyl-sn-glycero-3-phosphoethanolamine (n-C16:1) + H+ + Hexadecenoate (n-C16:1) | periplasm | - | WP_011399140.1 | -
Lysophospholipase L1 (2-acylglycerophosphoethanolamine, n-C16:1) (periplasm) | 1-Acyl-sn-glycero-3-phosphoethanolamine (n-C16:1) + H2O => Sn-Glycero-3-phosphoethanolamine + H+ + Hexadecenoate (n-C16:1) | periplasm | - | WP_049781244.1 | -
Phospholipase A2 (phosphatidylethanolamine, n-C18:0) (periplasm) | H2O + Phosphatidylethanolamine (dioctadecanoyl, n-C18:0) => 1-Acyl-sn-glycero-3-phosphoethanolamine (n-C18:0) + H+ + Octadecanoate (n-C18:0) | periplasm | - | WP_011399140.1 | -
Lysophospholipase L1 (2-acylglycerophosphoethanolamine, n-C18:0) (periplasm) | 1-Acyl-sn-glycero-3-phosphoethanolamine (n-C18:0) + H2O => Sn-Glycero-3-phosphoethanolamine + H+ + Octadecanoate (n-C18:0) | periplasm | - | WP_049781244.1 | -
Phospholipase A2 (phosphatidylethanolamine, n-C18:1) (periplasm) | H2O + Phosphatidylethanolamine (dioctadec-11-enoyl, n-C18:1) => 1-Acyl-sn-glycero-3-phosphoethanolamine (n-C18:1) + H+ + Octadecenoate (n-C18:1) | periplasm | - | WP_011399140.1 | -
Lysophospholipase L1 (2-acylglycerophosphoethanolamine, n-C18:1) (periplasm) | 1-Acyl-sn-glycero-3-phosphoethanolamine (n-C18:1) + H2O => Sn-Glycero-3-phosphoethanolamine + H+ + Octadecenoate (n-C18:1) | periplasm | - | WP_049781244.1 | -
Sulfite reductase | 5 H+ + 3 Nicotinamide adenine dinucleotide - reduced + Sulfite => 3 H2O + Hydrogen sulfide + 3 Nicotinamide adenine dinucleotide | cytosol | - | - | -

Genes: WP_011396014.1, WP_011400300.1, WP_011396045.1, WP_085944395.1, WP_011395639.1, WP_011395672.1, WP_011396606.1, WP_011399694.1, WP_011399972.1, WP_011398302.1, WP_011398614.1, WP_011398986.1, WP_011398832.1, WP_011398389.1, WP_011399106.1, WP_083769725.1, WP_011396552.1, WP_049781244.1, WP_011396501.1, WP_011399660.1, WP_011395814.1, WP_011397825.1, WP_011399140.1, WP_011399130.1, WP_041598953.1

Subsystem: Glycerophospholipid metabolism